# Ctso
Organism: Mus musculus (translated from human by orthology)
Identifier: Q8BM88
Protein name: Cathepsin O

Regulation collected from pathway and interaction resources:
- Ar (Androgen receptor) regulates transcription of Ctso [HTRIdb; PMID 20610535]
- Binding partners, no direction known: Creb1 [KEGG]; Fos [KEGG]; Nfatc1 [KEGG]